Oxidative phosphorylation in Paenilisteria rocourtiae

Class: Energy metabolism. Proteins placed by automatic annotation (unreviewed entries).

Member. Genes: DFP96_1238 (A0A4R6ZEZ3)
  2 a quinol + O2 = 2 a quinone + 2 H2O [RHEA:55376]
